Organism: Arthrobacter subterraneus. Proteins placed by automatic annotation (unreviewed entries).

Sub-pathway: L-serine from 3-phospho-D-glycerate
Step 1 of 3: phosphoglycerate dehydrogenase (EC 1.1.1.95); 2-oxoglutarate reductase (EC 1.1.1.399). Genes: SAMN04488693_103117 (A0A1G8FMB2)
  (2R)-3-phosphoglycerate + NAD(+) = 3-phosphooxypyruvate + NADH + H(+) [RHEA:12641]
  (R)-2-hydroxyglutarate + NAD(+) = 2-oxoglutarate + NADH + H(+) [RHEA:49612]
Step 2 of 3: phosphoserine transaminase (EC 2.6.1.52). Genes: serC (SAMN04488693_105196, A0A1G8HGG6)
  O-phospho-L-serine + 2-oxoglutarate = 3-phosphooxypyruvate + L-glutamate [RHEA:14329]
  4-(phosphooxy)-L-threonine + 2-oxoglutarate = (R)-3-hydroxy-2-oxo-4-phosphooxybutanoate + L-glutamate [RHEA:16573]
Step 3 of 3: phosphoserine phosphatase (EC 3.1.3.3). Genes: SAMN04488693_102157 (A0A1G8ELJ3)
  O-phospho-D-serine + H2O = D-serine + phosphate [RHEA:24873]
  O-phospho-L-serine + H2O = L-serine + phosphate [RHEA:21208]

Pathway: L-serine biosynthesis (amino-acid biosynthesis) in Arthrobacter subterraneus.
